Molybdopterin biosynthesis in Methyloceanibacter marginalis

Class: Cofactor biosynthesis. Proteins placed by automatic annotation (unreviewed entries).

Member: molybdopterin molybdotransferase (EC 2.10.1.1). Genes: AUC71_02080 (A0A1E3W8W7), AUC71_10230 (A0A1E3WCS6)
  adenylyl-molybdopterin + molybdate = Mo-molybdopterin + AMP + H(+) [RHEA:35047]
Member: GTP 3',8-cyclase (EC 4.1.99.22). Genes: moaA (AUC71_06340, A0A1E3WE42)
  GTP + AH2 + S-adenosyl-L-methionine = (8S)-3',8-cyclo-7,8-dihydroguanosine 5'-triphosphate + 5'-deoxyadenosine + L-methionine + A + H(+) [RHEA:49576]
Member: cyclic pyranopterin monophosphate synthase (EC 4.6.1.17). Genes: moaC (AUC71_02085, A0A1E3W8T6)
  (8S)-3',8-cyclo-7,8-dihydroguanosine 5'-triphosphate = cyclic pyranopterin phosphate + diphosphate [RHEA:49580]
